A KEGG organism pathway
Organism: Rhodanobacter glycinis (Prokaryotes > Bacteria > other Gammaproteobacteria > Rhodanobacter)
Derived from the reference map by orthology, which does not show that the pathway is active here.
Only part of this genome's gene assignments is listed here.

[Reaction sequence 1]
(1) beta-D-Glucose 6-phosphate => D-Glucono-1,5-lactone 6-phosphate. beta-D-Glucose 6-phosphate + NADP+ <=> D-Glucono-1,5-lactone 6-phosphate + NADPH + H+ (R02736, EC 1.1.1.363, 1.1.1.49). Catalysed by glucose-6-phosphate 1-dehydrogenase: zwf (CS053_00100), zwf (CS053_02060). Alternatively: beta-D-Glucose 6-phosphate + NAD+ <=> D-Glucono-1,5-lactone 6-phosphate + NADH + H+ (R10907, EC 1.1.1.363). Catalysed by glucose-6-phosphate 1-dehydrogenase: zwf.
(2) D-Glucono-1,5-lactone 6-phosphate => 6-Phospho-D-gluconate. D-Glucono-1,5-lactone 6-phosphate + H2O <=> 6-Phospho-D-gluconate (R02035, EC 3.1.1.31). Catalysed by 6-phosphogluconolactonase: pgl (CS053_00095), pgl (CS053_02070).
(3) 6-Phospho-D-gluconate => D-Ribulose 5-phosphate. 6-Phospho-D-gluconate + NADP+ <=> D-Ribulose 5-phosphate + CO2 + NADPH + H+ (R01528, EC 1.1.1.44). Catalysed by 6-phosphogluconate dehydrogenase: gnd (CS053_02055). Alternatively: 6-Phospho-D-gluconate + NAD+ <=> D-Ribulose 5-phosphate + CO2 + NADH + H+ (R10221, EC 1.1.1.343). Catalysed by 6-phosphogluconate dehydrogenase: gnd.

[Reaction sequence 2 (genes listed for only part of it)]
(1) D-Fructose 6-phosphate + D-Glyceraldehyde 3-phosphate <=> D-Erythrose 4-phosphate + D-Xylulose 5-phosphate (R01067, EC 2.2.1.1). Catalysed by transketolase: tkt (CS053_10310), tkt (CS053_15555).
(2) D-Erythrose 4-phosphate + D-Fructose 6-phosphate <=> Sedoheptulose 7-phosphate + D-Glyceraldehyde 3-phosphate. Sedoheptulose 7-phosphate + D-Glyceraldehyde 3-phosphate <=> D-Erythrose 4-phosphate + D-Fructose 6-phosphate (R08575, EC 2.2.1.2). Catalysed by transaldolase: tal (CS053_02045), tal (CS053_10320).
(3) Sedoheptulose 7-phosphate + D-Glyceraldehyde 3-phosphate <=> D-Ribose 5-phosphate + D-Xylulose 5-phosphate (R01641, EC 2.2.1.1). Catalysed by transketolase: tkt.
(4) D-Xylulose 5-phosphate <=> D-Ribulose 5-phosphate. Reaction R01529.
(5) D-Ribulose 5-phosphate <=> D-Ribose 5-phosphate. D-Ribose 5-phosphate <=> D-Ribulose 5-phosphate (R01056, EC 5.3.1.6). Catalysed by ribose 5-phosphate isomerase A: rpiA (CS053_15335).

[Further reactions]
- D-Fructose 1,6-bisphosphate => D-Fructose 6-phosphate. D-Fructose 1,6-bisphosphate + H2O <=> D-Fructose 6-phosphate + Orthophosphate (R00762, EC 3.1.3.11). Catalysed by fructose-1,6-bisphosphatase I: CS053_00390.
- D-Gluconic acid => 6-Phospho-D-gluconate. ATP + D-Gluconic acid <=> ADP + 6-Phospho-D-gluconate (R01737, EC 2.7.1.12). Catalysed by gluconokinase: CS053_00825.
- D-Gluconic acid <=> 2-Keto-D-gluconic acid. D-Gluconic acid + NADP+ <=> 2-Keto-D-gluconic acid + NADPH + H+ (R01739, EC 1.1.1.215). Catalysed by glyoxylate/hydroxypyruvate/2-ketogluconate reductase: CS053_12325.
- D-Ribose <=> D-Ribose 5-phosphate. ATP + D-Ribose <=> ADP + D-Ribose 5-phosphate (R01051, EC 2.7.1.15). Catalysed by ribokinase: rbsK (CS053_00545).
- alpha-D-Ribose 1-phosphate <=> D-Ribose 5-phosphate (R01057, EC 5.4.2.2). Catalysed by phosphoglucomutase: CS053_10315.
- Deoxyribose <=> 2-Deoxy-D-ribose 5-phosphate. 2-Deoxy-D-ribose 5-phosphate + ADP <=> Deoxyribose + ATP (R02750, EC 2.7.1.15). Catalysed by ribokinase: rbsK.

Name of this pathway: Pentose phosphate pathway - Rhodanobacter glycinis
KEGG pathway rgl00030
Class: Metabolism > Carbohydrate metabolism

[Modules complete in this genome]
- Pentose phosphate pathway, oxidative phase, glucose-6P => ribulose-5P (M00006)
- Pentose phosphate pathway, non-oxidative phase, fructose-6P => ribose-5P (M00007)
